Quorum sensing - Xanthomonas euroxanthea
KEGG pathway xeu02024
Organism: Xanthomonas euroxanthea (Prokaryotes > Bacteria > other Gammaproteobacteria > Xanthomonas)
The steps and any description are KEGG's general ones. This genome's genes are matched to them by orthology.
Only part of this genome's gene assignments is listed here.
Class: Cellular Processes > Cellular community - prokaryotes

[Genes]
- XSP_001007: phospholipase C [K01114; EC 3.1.4.3]
- XSP_003063: phospholipase C [K01114; EC 3.1.4.3]
- XSP_001895: mannan endo-1,4-beta-mannosidase [K01218; EC 3.2.1.78]
- ribA (XSP_003604): GTP cyclohydrolase II RibA [K01497; EC 3.5.4.25]
- XSP_000983: 3-deoxy-7-phosphoheptulonate synthase class II [K01626; EC 2.5.1.54]
- XSP_000482: aminodeoxychorismate/anthranilate synthase component II [K01658; EC 4.1.3.27]
- XSP_001976: long-chain fatty acid--CoA ligase [K01897; EC 6.2.1.3]
- secA (XSP_000797): preprotein translocase subunit SecA [K03070; EC 7.4.2.8]
- secB (XSP_000223): preprotein translocase subunit SecB [K03071]
- secE (XSP_000943): preprotein translocase subunit SecE [K03073]
- secG (XSP_002640): preprotein translocase subunit SecG [K03075]
- secY (XSP_000976): preprotein translocase subunit SecY [K03076]
- ffh (XSP_001314): signal recognition particle subunit SRP54 [K03106; EC 3.6.5.4]
- ftsY (XSP_002535): fused signal recognition particle receptor [K03110]
- yajC (XSP_002499): preprotein translocase subunit YajC [K03210]
- yidC (XSP_004116): YidC/Oxa1 family membrane protein insertase [K03217]
- hfq (XSP_001834): RNA chaperone Hfq [K03666]
- crp (XSP_000487): CRP/FNR family transcriptional regulator, cyclic AMP receptor protein [K10914]
- ribD (XSP_003353): bifunctional diaminohydroxyphosphoribosylaminopyrimidine deaminase/5-amino-6-(5-phosphoribosylamino)uracil reductase RibD [K11752; EC 3.5.4.26, 1.1.1.193]
- XSP_001975: crotonase/enoyl-CoA hydratase family protein [K13816]
- XSP_000914: S8 family serine peptidase [K14645; EC 3.4.21.-]
- XSP_000915: S8 family serine peptidase [K14645; EC 3.4.21.-]
- XSP_000916: S8 family serine peptidase [K14645; EC 3.4.21.-]
- XSP_003385: S8 family serine peptidase [K14645; EC 3.4.21.-]
- XSP_003387: S8 family serine peptidase [K14645; EC 3.4.21.-]
- XSP_002777: efflux transporter outer membrane subunit [K18139]
- XSP_000453: M4 family metallopeptidase [K20273]
